# DNA replication - Fimbriimonas sp. LA-C6
KEGG pathway fim03030
Organism: Fimbriimonas sp. LA-C6 (Prokaryotes > Bacteria > Armatimonadota > Fimbriimonadales)
Genes are placed on KEGG's reference pathway by orthology. The organism may not use every step.
Only part of this genome's gene assignments is listed here.
Class: Genetic Information Processing > Replication and repair

## Genes
  rnhB (DWLAC6_20070): ribonuclease HII [K03470; EC 3.1.26.4]
